# Redox homeostasis > tocopherol biosynthesis > MPBQ-methyltransferase (VTE3)

Organism: Solanum lycopersicum
Source: MapMan bin assignment (MapMan store resource 539)

Genes assigned to this bin (2):
- LOC101255662 (2-methyl-6-phytyl-1,4-hydroquinone methyltransferase, chloroplastic)
- LOC101267644 (2-methyl-6-phytyl-1,4-hydroquinone methyltransferase, chloroplastic)

Identifier: 10.6.4
Parent bin: Redox homeostasis > tocopherol biosynthesis
